Organism: Zygosaccharomyces mellis. Proteins placed by automatic annotation (unreviewed entries).

Sub-pathway: myo-inositol from D-glucose 6-phosphate
Step 1 of 2: inositol-3-phosphate synthase (EC 5.5.1.4). Genes: INO1 (ZYGM_002135, A0A4C2DZ65)
  D-glucose 6-phosphate = 1D-myo-inositol 3-phosphate [RHEA:10716]
Step 2 of 2: inositol-phosphate phosphatase (EC 3.1.3.25). Genes: INM2 (ZYGM_000795, A0A4C2EF49), INM1 (ZYGM_001049, A0A4C2EI10)
  a myo-inositol phosphate + H2O = myo-inositol + phosphate [RHEA:24056]

Pathway: myo-inositol biosynthesis (polyol metabolism) in Zygosaccharomyces mellis.
